A KEGG organism pathway
Organism: Dermacoccus sp. PAMC28757 (Prokaryotes > Bacteria > Actinomycetota > Dermacoccus)
Derived from the reference map by orthology, which does not show that the pathway is active here.

Genes:
H7F30_02705: DNA polymerase III subunit epsilon [K02342; EC 2.7.7.7]
H7F30_12045: DEDD exonuclease domain-containing protein [K02342; EC 2.7.7.7]
dnaE (H7F30_12275): DNA polymerase III subunit alpha [K02337; EC 2.7.7.7]
H7F30_05235: DNA polymerase III subunit delta' [K02341; EC 2.7.7.7]
holA (H7F30_12515): DNA polymerase III subunit delta [K02340; EC 2.7.7.7]
dnaN (H7F30_03085): DNA polymerase III subunit beta [K02338; EC 2.7.7.7]
dnaB (H7F30_03350): replicative DNA helicase [K02314; EC 5.6.2.3]
H7F30_09280: DNA primase [K02316; EC 2.7.7.101]
H7F30_03310: single-stranded DNA-binding protein [K03111]
ssb (H7F30_12950): single-stranded DNA-binding protein [K03111]
H7F30_09385: bifunctional RNase H/acid phosphatase [K22316; EC 3.1.26.4, 3.1.3.73]
H7F30_08685: ribonuclease HII [K03470; EC 3.1.26.4]
polA (H7F30_10105): DNA polymerase I [K02335; EC 2.7.7.7]
ligA (H7F30_13195): NAD-dependent DNA ligase LigA [K01972; EC 6.5.1.2]

This pathway is DNA replication - Dermacoccus sp. PAMC28757.
KEGG pathway derm03030
Class: Genetic Information Processing > Replication and repair

A complex network of interacting proteins and enzymes is required for DNA replication. Generally, DNA replication follows a multistep enzymatic pathway. At the DNA replication fork, a DNA helicase (DnaB or MCM complex) precedes the DNA synthetic machinery and unwinds the duplex parental DNA in cooperation with the SSB or RPA. On the leading strand, replication occurs continuously in a 5 to 3 direction, whereas on the lagging strand, DNA replication occurs discontinuously by synthesis and joining of short Okazaki fragments. In prokaryotes, the leading strand replication apparatus consists of a DNA polymerase (pol III core), a sliding clamp (beta), and a clamp loader (gamma delta complex). The DNA primase (DnaG) is needed to form RNA primers. Normally, during replication of the lagging-strand DNA template, an RNA primer is removed either by an RNase H or by the 5 to 3 exonuclease activity of DNA pol I, and the DNA ligase joins the Okazaki fragments. In eukaryotes, three DNA polymerases (alpha, delta, and epsilon) have been identified. DNA primase forms a permanent complex with DNA polymerase alpha. PCNA and RFC function as a clamp and a clamp loader. FEN 1 and RNase H1 remove the RNA from the Okazaki fragments and DNA ligase I joins the DNA.
